MapMan bin: Cytoskeleton organisation > actin and tubulin folding > Prefoldin co-chaperone complex > component PFD3
Species: Cardamine hirsuta
Database: MapMan bin assignment (PLAZA 5.0)
Identifier: 20.3.2.3
Parent bin: Cytoskeleton organisation > actin and tubulin folding > Prefoldin co-chaperone complex

Genes assigned to this bin (1):
- CARHR287830
